Organism: Erigeron canadensis
Source: MapMan bin assignment (PLAZA 5.0)

Genes assigned to this bin (1):
- ECA248G2431

MapMan bin: Chromatin organisation > post-translational histone modification > histone deacetylation > HD1 histone deacetylase family > class-I histone deacetylase activities > SNL-HDA19 histone deacetylase complex > associated component HDC1/Rxt3
Identifier: 12.3.2.1.1.2.5
Parent bin: Chromatin organisation > post-translational histone modification > histone deacetylation > HD1 histone deacetylase family > class-I histone deacetylase activities > SNL-HDA19 histone deacetylase complex
